FMN biosynthesis in Halolamina pelagica

Class: Cofactor biosynthesis. Proteins placed by automatic annotation (unreviewed entries).

Sub-pathway: FMN from riboflavin (CTP route)
Step 1 of 1: CTP-dependent riboflavin kinase (EC 2.7.1.161). Genes: ribK (SY89_00610, A0A0P7GMI4), ribK (SAMN05216277_10326, A0A1I5PM78)
  riboflavin + CTP = CDP + FMN + H(+) [RHEA:25021]
